# Amino acid metabolism > biosynthesis > glutamate family > glutamate-derived amino acids > arginine

Organism: Elaeis guineensis
Source: MapMan bin assignment (PLAZA 5.0)

Amino acid metabolism > biosynthesis > glutamate family > glutamate-derived amino acids > arginine > carbamoyl phosphate synthetase heterodimer (3):
- p5.00_sc00017_p0251
- p5.00_sc00018_p0160
- p5.00_sc00018_p0161

Amino acid metabolism > biosynthesis > glutamate family > glutamate-derived amino acids > arginine > ornithine carbamoyltransferase (1):
- p5.00_sc00036_p0197

Amino acid metabolism > biosynthesis > glutamate family > glutamate-derived amino acids > arginine > argininosuccinate synthetase (2):
p5.00_sc00006_p0054, p5.00_sc00034_p0167

Amino acid metabolism > biosynthesis > glutamate family > glutamate-derived amino acids > arginine > argininosuccinate lyase (1):
- p5.00_sc00070_p0006

Identifier: 4.1.1.1.2
Parent bin: Amino acid metabolism > biosynthesis > glutamate family > glutamate-derived amino acids
Child terms with annotated genes: Amino acid metabolism > biosynthesis > glutamate family > glutamate-derived amino acids > arginine > carbamoyl phosphate synthetase heterodimer (3); Amino acid metabolism > biosynthesis > glutamate family > glutamate-derived amino acids > arginine > ornithine carbamoyltransferase (1); Amino acid metabolism > biosynthesis > glutamate family > glutamate-derived amino acids > arginine > argininosuccinate synthetase (2); Amino acid metabolism > biosynthesis > glutamate family > glutamate-derived amino acids > arginine > argininosuccinate lyase (1)
